Organism: Leptospira ryugenii. Proteins placed by automatic annotation (unreviewed entries).

Sub-pathway: AMP from IMP
Step 1 of 2: adenylosuccinate synthase (EC 6.3.4.4). Genes: purA (LPTSP4_04160, A0A2P2DW98)
  IMP + L-aspartate + GTP = N(6)-(1,2-dicarboxyethyl)-AMP + GDP + phosphate + 2 H(+) [RHEA:15753]
Step 2 of 2: adenylosuccinate lyase (EC 4.3.2.2). Genes: purB (LPTSP4_28280, A0A2P2E391)
  N(6)-(1,2-dicarboxyethyl)-AMP = fumarate + AMP [RHEA:16853]
  (2S)-2-[5-amino-1-(5-phospho-beta-D-ribosyl)imidazole-4-carboxamido]succinate = 5-amino-1-(5-phospho-beta-D-ribosyl)imidazole-4-carboxamide + fumarate [RHEA:23920]

Pathway: AMP biosynthesis via de novo pathway (purine metabolism) in Leptospira ryugenii.
